# augustus_masked-scaffold05196-abinit-gene-0.2 targets (part 1 of 4)

Organism: Castanea mollissima
Source: PlantRegMap

Genes with the motif in their promoter (4737):
g65247, maker-scaffold02740-augustus-gene-0.16, g21759, g36591, g59731, g4478, g1985, g51687, maker-scaffold01125-snap-gene-0.53, g70723, g54467, g61035, g24859, maker-scaffold03113-augustus-gene-0.13, augustus_masked-scaffold01277-abinit-gene-0.2, augustus_masked-scaffold00732-abinit-gene-0.0, augustus_masked-scaffold00093-abinit-gene-0.0, g26073, snap_masked-scaffold14833-abinit-gene-0.4, g29920, maker-scaffold15253-augustus-gene-0.7, g30887, g57791, g14087, g72269,
g41980, g67196, g33089, g15147, g49366, g9318, maker-scaffold02797-augustus-gene-0.20, maker-scaffold12271-augustus-gene-0.7, g3864, augustus_masked-scaffold01011-abinit-gene-0.5, maker-scaffold00562-augustus-gene-1.3, maker-scaffold17411-snap-gene-0.4, g34888, snap_masked-scaffold18824-abinit-gene-0.5, g51246, maker-scaffold01761-augustus-gene-0.27, g63010, g15740, maker-scaffold07542-augustus-gene-0.5, augustus_masked-scaffold27571-abinit-gene-0.0, augustus_masked-scaffold36036-abinit-gene-0.0, g3119, g14422, g10499, g26727,
g37600, g75313, g40809, g64123, maker-scaffold08092-snap-gene-0.19, g10219, g69549, g48996, g1376, augustus_masked-scaffold00423-abinit-gene-0.3, maker-scaffold03868-snap-gene-0.16, maker-scaffold01175-snap-gene-0.37, augustus_masked-scaffold00103-abinit-gene-1.2, g41682, g10629, g15045, g21604, g15366, g5505, g4045, maker-scaffold02060-augustus-gene-0.33, maker-scaffold27201-snap-gene-0.3, g32183, g18856, g30334,
maker-scaffold16009-snap-gene-0.5, g71647, g32380, maker-scaffold01922-snap-gene-0.17, g57292, augustus_masked-scaffold01823-abinit-gene-0.0, g39432, g64096, g25372, maker-scaffold00109-augustus-gene-1.25, g25933, g22229, g53278, g6717, g73977, g39551, maker-scaffold02229-augustus-gene-0.15, g36780, g45890, g47889, g61400, augustus_masked-scaffold02803-abinit-gene-0.4, g6094, maker-scaffold10242-snap-gene-0.8, g53534,
g60982, g12512, maker-scaffold10472-augustus-gene-0.6, g79726, g80295, g43992, g28155, g44974, g22525, g19253, g51898, snap_masked-scaffold04496-abinit-gene-0.14, g60836, g9292, g63681, g23464, g54718, g62333, maker-scaffold04141-augustus-gene-0.7, g26469, g58134, g63921, g37980, maker-scaffold01117-augustus-gene-0.29, maker-scaffold00023-augustus-gene-0.21,
g40954, maker-scaffold03299-augustus-gene-0.25, g51729, maker-scaffold03675-snap-gene-0.22, g68671, g3572, maker-scaffold23811-augustus-gene-0.6, augustus_masked-scaffold02225-abinit-gene-0.6, g13337, g3852, g12187, maker-scaffold08960-augustus-gene-0.6, snap_masked-scaffold04584-abinit-gene-0.6, g14840, g47592, g41388, maker-scaffold01856-augustus-gene-0.26, g46266, maker-scaffold00646-augustus-gene-0.39, maker-scaffold04435-snap-gene-0.21, g47047, maker-scaffold20665-augustus-gene-0.3, maker-scaffold01951-augustus-gene-0.34, g12297, g76055,
g67455, g13753, g42714, g41866, maker-scaffold15397-snap-gene-0.4, maker-scaffold03425-snap-gene-0.21, g63253, augustus_masked-scaffold02792-abinit-gene-0.6, g2484, g8440, maker-scaffold00247-augustus-gene-1.19, g23201, g33103, augustus_masked-scaffold00740-abinit-gene-0.1, g66667, g23482, maker-scaffold02596-snap-gene-0.32, maker-scaffold03600-snap-gene-0.18, augustus_masked-scaffold19394-abinit-gene-0.2, g10917, maker-scaffold01345-snap-gene-0.43, g56365, g9157, maker-scaffold07861-augustus-gene-0.15, g64797,
maker-scaffold01579-augustus-gene-0.27, maker-scaffold17127-augustus-gene-0.2, maker-scaffold01039-augustus-gene-0.24, g57265, maker-scaffold00859-augustus-gene-0.51, g62022, g53552, g63205, g36955, maker-scaffold01918-snap-gene-0.30, g12034, g17722, maker-scaffold13347-snap-gene-0.3, snap_masked-scaffold02359-abinit-gene-0.19, g56961, maker-scaffold01689-augustus-gene-0.30, g55510, snap_masked-scaffold19433-abinit-gene-0.4, g14096, g20225, maker-scaffold08029-snap-gene-0.15, g22299, g69312, maker-scaffold12496-snap-gene-0.5, g16475,
g46892, g56433, g10549, g80132, g30026, g3693, g54911, g54886, maker-scaffold03300-snap-gene-0.26, g47768, g3591, maker-scaffold12817-snap-gene-0.7, g57469, g46653, g58102, g29790, maker-scaffold00092-snap-gene-1.45, g27021, augustus_masked-scaffold00405-abinit-gene-0.6, g19156, g57182, maker-scaffold19795-snap-gene-0.5, g36167, g49250, g25867,
maker-scaffold02931-augustus-gene-0.19, g75029, g24608, g43501, snap_masked-scaffold06587-abinit-gene-0.7, g59763, g6342, g51684, g46254, augustus_masked-scaffold09882-abinit-gene-0.1, maker-scaffold00247-augustus-gene-0.30, maker-scaffold01694-augustus-gene-0.38, g46112, g53013, g30190, g58674, maker-scaffold07390-snap-gene-0.6, g19724, g65524, g55504, augustus_masked-scaffold03544-abinit-gene-0.3, maker-scaffold05482-augustus-gene-0.13, g38235, g72009, g21272,
g46840, g38790, g41685, g14602, g33513, g49610, g20728, augustus_masked-scaffold06188-abinit-gene-0.8, g19981, g39204, g54622, g36556, augustus_masked-scaffold05742-abinit-gene-0.0, augustus_masked-scaffold07303-abinit-gene-0.3, augustus_masked-scaffold06777-abinit-gene-0.6, g33154, g17468, snap_masked-scaffold01907-abinit-gene-0.8, g7084, g52688, g33688, g16244, g29352, g12935, g54883,
augustus_masked-scaffold05304-abinit-gene-0.0, maker-scaffold00213-augustus-gene-0.32, g17385, g79964, g42165, g18176, g13784, g6477, g25107, maker-scaffold06942-snap-gene-0.13, maker-scaffold00069-augustus-gene-1.64, g60215, g6518, snap_masked-scaffold25781-abinit-gene-0.1, maker-scaffold06865-augustus-gene-0.8, g70874, g16096, maker-scaffold01615-augustus-gene-0.42, maker-scaffold02509-snap-gene-0.22, g19153, g41000, g79178, g16485, augustus_masked-scaffold15145-abinit-gene-0.0, g20544,
g11307, maker-scaffold24938-snap-gene-0.5, g39377, g38784, maker-scaffold01816-augustus-gene-0.19, g51106, maker-scaffold01311-snap-gene-0.31, maker-scaffold01627-snap-gene-0.43, g22290, augustus_masked-scaffold00371-abinit-gene-0.8, g27966, g45400, g3190, g25526, g53515, maker-scaffold14226-snap-gene-0.6, maker-scaffold13929-augustus-gene-0.9, g13913, maker-scaffold05342-snap-gene-0.15, g29948, snap_masked-scaffold03212-abinit-gene-0.17, g46091, maker-scaffold04782-augustus-gene-0.18, augustus_masked-scaffold00099-abinit-gene-1.0, g20478,
g58222, augustus_masked-scaffold00037-abinit-gene-1.21, g6517, g76351, g27964, maker-scaffold06461-snap-gene-0.4, g30828, g40069, g67106, g26860, g24435, g45395, g14999, g7253, g70801, g44685, maker-scaffold00737-snap-gene-0.40, g27486, g55311, g27114, augustus_masked-scaffold06478-abinit-gene-0.1, maker-scaffold16535-snap-gene-0.7, g32672, g78779, augustus_masked-scaffold04084-abinit-gene-0.5,
g71416, g60705, g30520, snap_masked-scaffold12934-abinit-gene-0.7, augustus_masked-scaffold18456-abinit-gene-0.0, g1631, g20392, g20613, maker-scaffold00446-snap-gene-0.34, maker-scaffold23759-augustus-gene-0.2, g2358, maker-scaffold00409-snap-gene-0.40, g63003, g49562, g52315, g60570, maker-scaffold00371-snap-gene-0.30, maker-scaffold19848-snap-gene-0.7, g67884, g43341, g71062, snap_masked-scaffold02094-abinit-gene-0.14, maker-scaffold03471-augustus-gene-0.17, g54055, g10102,
g33745, g61511, g27644, g19832, g17380, g9589, g43177, g70988, g12673, g45005, g51287, maker-scaffold00640-snap-gene-0.50, maker-scaffold00432-augustus-gene-0.33, augustus_masked-scaffold17560-abinit-gene-0.0, g17931, g31238, maker-scaffold05842-snap-gene-0.13, g75369, g7676, maker-scaffold02645-augustus-gene-0.24, g19342, g67763, g45074, g3695, g64744,
g41140, g51061, g4782, g45641, g10946, g24023, maker-scaffold09983-snap-gene-0.12, g48595, g27422, g21350, augustus_masked-scaffold39092-abinit-gene-0.1, g54117, g1878, g68914, maker-scaffold14569-snap-gene-0.5, maker-scaffold03435-snap-gene-0.14, g17461, g13641, g28864, maker-scaffold05323-augustus-gene-0.19, g58158, g13397, maker-scaffold00134-augustus-gene-0.40, augustus_masked-scaffold00446-abinit-gene-0.0, g42621,
g70581, maker-scaffold18306-augustus-gene-0.4, g60647, maker-scaffold02941-snap-gene-0.20, g41357, g5213, maker-scaffold12669-snap-gene-0.8, maker-scaffold07945-snap-gene-0.13, g26639, g51509, augustus_masked-scaffold00967-abinit-gene-0.18, g36897, g56597, snap_masked-scaffold28188-abinit-gene-0.1, snap_masked-scaffold02946-abinit-gene-0.12, augustus_masked-scaffold03443-abinit-gene-0.3, maker-scaffold00100-augustus-gene-0.36, g1688, g52231, g65699, g55307, g5944, maker-scaffold04299-snap-gene-0.28, snap_masked-scaffold06810-abinit-gene-0.7, g48945,
maker-scaffold00780-augustus-gene-0.42, g12661, maker-scaffold06127-augustus-gene-0.14, g17029, augustus_masked-scaffold16734-abinit-gene-0.2, g49369, g41308, g68904, maker-scaffold01758-snap-gene-0.32, g38793, g25124, maker-scaffold00841-augustus-gene-0.28, g40738, g47650, g30767, g15, maker-scaffold12330-augustus-gene-0.9, g8414, maker-scaffold09275-augustus-gene-0.12, g78841, g63148, g44640, maker-scaffold04909-augustus-gene-0.25, g15067, g24911,
g39384, g22726, g70863, maker-scaffold21347-snap-gene-0.4, g18148, g59691, g56385, g58689, g16097, g15227, maker-scaffold01057-augustus-gene-0.28, g24533, g41259, augustus_masked-scaffold17891-abinit-gene-0.2, g43485, g11644, snap_masked-scaffold08733-abinit-gene-0.3, maker-scaffold00105-augustus-gene-0.36, g47426, g17037, g27419, maker-scaffold05209-snap-gene-0.14, g4078, snap_masked-scaffold02054-abinit-gene-0.24, g53471,
g38618, maker-scaffold05105-snap-gene-0.17, g53288, g16141, g48656, g3827, g63540, augustus_masked-scaffold00991-abinit-gene-0.13, g50474, snap_masked-scaffold06697-abinit-gene-0.4, g40531, g21121, maker-scaffold00970-augustus-gene-0.41, g45546, maker-scaffold01727-snap-gene-0.42, maker-scaffold11117-snap-gene-0.6, g55689, g10911, maker-scaffold08405-augustus-gene-0.11, g39463, augustus_masked-scaffold08626-abinit-gene-0.2, maker-scaffold00661-snap-gene-0.41, g9524, snap_masked-scaffold09857-abinit-gene-0.4, g13182,
g43270, g25310, augustus_masked-scaffold03036-abinit-gene-0.8, maker-scaffold00601-augustus-gene-0.22, g14458, g32462, g34367, g45709, g15260, g25023, g61615, augustus_masked-scaffold04097-abinit-gene-0.4, g41939, maker-scaffold02655-snap-gene-0.28, g27020, g69237, g4208, g62521, maker-scaffold04695-augustus-gene-0.15, maker-scaffold00957-snap-gene-0.47, g46712, maker-scaffold03535-snap-gene-0.28, g32287, maker-scaffold02242-augustus-gene-0.16, g56559,
g42341, g1945, g983, augustus_masked-scaffold04543-abinit-gene-0.5, maker-scaffold00273-augustus-gene-1.11, g77181, maker-scaffold01868-augustus-gene-0.12, maker-scaffold05915-snap-gene-0.8, g37208, g26576, augustus_masked-scaffold03115-abinit-gene-0.4, g11330, augustus_masked-scaffold00684-abinit-gene-0.6, maker-scaffold05521-snap-gene-0.7, g2732, g40007, g54736, g73800, maker-scaffold00511-snap-gene-1.11, maker-scaffold00011-augustus-gene-0.28, g23666, maker-scaffold00839-augustus-gene-0.52, g62358, maker-scaffold00109-snap-gene-1.30, g1346,
g51727, maker-scaffold01560-augustus-gene-0.32, maker-scaffold06436-snap-gene-0.14, snap_masked-scaffold20582-abinit-gene-0.4, snap_masked-scaffold00305-abinit-gene-0.17, maker-scaffold02353-augustus-gene-0.31, g36821, g49878, g73443, g27742, g26828, augustus_masked-scaffold05531-abinit-gene-0.1, g68599, g26217, g25887, maker-scaffold07284-snap-gene-0.11, g37265, augustus_masked-scaffold04465-abinit-gene-0.0, augustus_masked-scaffold07318-abinit-gene-0.1, g40787, maker-scaffold02015-snap-gene-0.32, g69666, g25238, g12864, maker-scaffold00780-snap-gene-0.47,
g47572, maker-scaffold05052-augustus-gene-0.15, augustus_masked-scaffold05466-abinit-gene-0.1, augustus_masked-scaffold36486-abinit-gene-0.0, maker-scaffold00127-snap-gene-0.32, g71992, g69868, g56248, g50828, g54938, g3557, augustus_masked-scaffold06189-abinit-gene-0.4, g4742, maker-scaffold01495-augustus-gene-0.34, g12428, g33590, g42789, g24288, maker-scaffold07964-augustus-gene-0.12, g1014, g19249, g55026, snap_masked-scaffold04647-abinit-gene-0.8, g20757, snap_masked-scaffold05830-abinit-gene-0.4,
g125, maker-scaffold00866-augustus-gene-0.39, g59492, g36147, maker-scaffold01227-snap-gene-0.28, maker-scaffold01313-snap-gene-0.51, g35554, maker-scaffold01173-augustus-gene-0.25, g15277, maker-scaffold04053-augustus-gene-0.11, maker-scaffold00685-snap-gene-0.44, g31556, g29182, augustus_masked-scaffold01110-abinit-gene-0.5, g72360, g8348, g26204, maker-scaffold07599-augustus-gene-0.6, maker-scaffold01247-snap-gene-0.40, g12930, snap_masked-scaffold13168-abinit-gene-0.1, snap_masked-scaffold00102-abinit-gene-0.7, g59165, maker-scaffold00063-snap-gene-1.52, g60780,
augustus_masked-scaffold09890-abinit-gene-0.0, maker-scaffold24017-snap-gene-0.7, maker-scaffold05485-augustus-gene-0.18, maker-scaffold04752-snap-gene-0.13, g34070, g56226, maker-scaffold02300-augustus-gene-0.27, augustus_masked-scaffold00074-abinit-gene-1.9, g32967, maker-scaffold03390-snap-gene-0.29, snap_masked-scaffold03315-abinit-gene-0.16, g2483, g20602, g44086, g58556, maker-scaffold00504-augustus-gene-0.19, maker-scaffold05360-augustus-gene-0.15, g49062, maker-scaffold03887-augustus-gene-0.21, g61022, g9323, g3628, g61290, augustus_masked-scaffold05968-abinit-gene-0.1, g40806,
g67226, g59366, g33277, g14369, g62200, snap_masked-scaffold03248-abinit-gene-0.4, g53882, g29086, g57858, g11045, g17413, snap_masked-scaffold09840-abinit-gene-0.3, maker-scaffold25904-augustus-gene-0.2, augustus_masked-scaffold07485-abinit-gene-0.4, g35050, augustus_masked-scaffold00813-abinit-gene-0.0, g50011, g48513, maker-scaffold00146-augustus-gene-0.41, maker-scaffold03901-augustus-gene-0.20, g30688, g39559, maker-scaffold15467-augustus-gene-0.5, maker-scaffold18957-augustus-gene-0.2, g45651,
g73567, maker-scaffold00203-augustus-gene-1.18, maker-scaffold05546-snap-gene-0.10, g14254, g27137, maker-scaffold01049-augustus-gene-0.35, maker-scaffold15013-snap-gene-0.4, g4863, g18425, g31563, maker-scaffold01375-snap-gene-0.39, g61593, g37650, g57680, maker-scaffold00506-snap-gene-0.31, g27649, augustus_masked-scaffold11645-abinit-gene-0.1, g80224, g52989, g30593, g26508, g63897, g31714, g16212, maker-scaffold04039-augustus-gene-0.15,
g67581, maker-scaffold13653-snap-gene-0.6, g54449, g11225, maker-scaffold07159-snap-gene-0.15, augustus_masked-scaffold03797-abinit-gene-0.3, g47915, snap_masked-scaffold01142-abinit-gene-0.14, augustus_masked-scaffold00633-abinit-gene-0.3, g21602, augustus_masked-scaffold02107-abinit-gene-0.3, g31767, maker-scaffold22794-augustus-gene-0.4, augustus_masked-scaffold06396-abinit-gene-0.2, g36203, g7005, g23889, maker-scaffold00522-snap-gene-1.14, g51625, g35084, g73386, g19293, augustus_masked-scaffold03157-abinit-gene-0.1, g20468, maker-scaffold07845-augustus-gene-0.11,
maker-scaffold02280-augustus-gene-0.9, g32504, augustus_masked-scaffold11996-abinit-gene-0.1, g54262, maker-scaffold08440-augustus-gene-0.10, maker-scaffold04603-augustus-gene-0.23, g1019, g20785, g72386, g29718, maker-scaffold02386-augustus-gene-0.14, g73519, g1535, g44630, augustus_masked-scaffold00664-abinit-gene-0.9, g27106, g20209, g69885, g2330, maker-scaffold08150-augustus-gene-0.14, snap_masked-scaffold00803-abinit-gene-0.30, g1199, g47282, augustus_masked-scaffold03950-abinit-gene-0.8, augustus_masked-scaffold01571-abinit-gene-0.0,
maker-scaffold00280-augustus-gene-0.25, g15719, g7584, g37789, g74070, maker-scaffold11724-snap-gene-0.8, g18238, snap_masked-scaffold00516-abinit-gene-0.19, maker-scaffold26065-augustus-gene-0.2, maker-scaffold06012-snap-gene-0.16, g29830, maker-scaffold05501-augustus-gene-0.13, g29388, maker-scaffold04602-augustus-gene-0.20, g75144, maker-scaffold17420-snap-gene-0.5, g60064, maker-scaffold08742-snap-gene-0.17, g15047, g24663, g38259, g22472, g3378, g31676, maker-scaffold05191-augustus-gene-0.10,
g14128, augustus_masked-scaffold11712-abinit-gene-0.1, g75102, maker-scaffold04312-snap-gene-0.21, g5287, snap_masked-scaffold01355-abinit-gene-0.12, g37350, augustus_masked-scaffold13677-abinit-gene-0.0, g73665, maker-scaffold00699-snap-gene-0.66, g25954, g47287, augustus_masked-scaffold00739-abinit-gene-0.17, g57380, maker-scaffold00053-snap-gene-1.50, g50965, g48474, maker-scaffold02560-augustus-gene-0.20, augustus_masked-scaffold13151-abinit-gene-0.0, maker-scaffold19657-snap-gene-0.6, maker-scaffold17909-snap-gene-0.5, augustus_masked-scaffold20513-abinit-gene-0.2, augustus_masked-scaffold09978-abinit-gene-0.2, maker-scaffold05857-augustus-gene-0.13, g52102,
g15913, g18985, maker-scaffold08335-snap-gene-0.15, g74952, maker-scaffold02169-augustus-gene-0.32, g70306, g12137, g25193, snap_masked-scaffold01542-abinit-gene-0.23, g72489, g39699, g68572, g55769, maker-scaffold00433-snap-gene-1.14, maker-scaffold04207-snap-gene-0.25, g26922, maker-scaffold01002-augustus-gene-0.40, g63605, g59010, snap_masked-scaffold21237-abinit-gene-0.4, g10918, g72271, maker-scaffold00104-augustus-gene-1.42, g70003, snap_masked-scaffold02272-abinit-gene-0.24,
g452, g36969, g16905, g54672, g38928, snap_masked-scaffold05333-abinit-gene-0.11, g11721, maker-scaffold08300-augustus-gene-0.9, g46837, augustus_masked-scaffold00566-abinit-gene-1.3, g10798, g32840, maker-scaffold04077-snap-gene-0.6, g60740, maker-scaffold25720-augustus-gene-0.4, g26, augustus_masked-scaffold02724-abinit-gene-0.0, g30371, g51626, g4103, g8660, g48254, g2486, g8989, g38135,
g58288, g60478, maker-scaffold01357-augustus-gene-0.48, maker-scaffold08404-snap-gene-0.14, g77887, g36413, g4074, maker-scaffold01437-augustus-gene-0.26, g54077, g47985, g39584, g65006, g26742, g13253, maker-scaffold00052-augustus-gene-1.51, g31221, g25083, g12478, g61574, augustus_masked-scaffold04122-abinit-gene-0.5, g46290, g50416, g46177, g6839, g17943,
g6850, maker-scaffold04308-augustus-gene-0.16, g24198, maker-scaffold05821-augustus-gene-0.18, g34041, g13520, maker-scaffold00332-snap-gene-0.51, augustus_masked-scaffold00580-abinit-gene-0.7, maker-scaffold00406-snap-gene-0.49, maker-scaffold01417-augustus-gene-0.30, g52130, g77713, g30584, g50107, g6950, g74611, augustus_masked-scaffold01754-abinit-gene-0.6, maker-scaffold20981-augustus-gene-0.3, g8316, maker-scaffold05537-augustus-gene-0.12, g33115, augustus_masked-scaffold02768-abinit-gene-0.6, g2354, maker-scaffold09500-augustus-gene-0.10, g55973,
g53543, g20189, g8852, g55525, g58943, g25694, augustus_masked-scaffold09596-abinit-gene-0.3, g72484, g56028, g11637, snap_masked-scaffold00222-abinit-gene-1.19, g75489, g63955, maker-scaffold10924-snap-gene-0.7, g45868, maker-scaffold06846-augustus-gene-0.11, maker-scaffold00594-augustus-gene-0.43, maker-scaffold01728-snap-gene-0.29, g21519, g47711, g2570, g78845, augustus_masked-scaffold02728-abinit-gene-0.8, g34993, g39717,
g57790, g71393, g39476, maker-scaffold02132-augustus-gene-0.27, g47676, augustus_masked-scaffold03396-abinit-gene-0.6, g3952, augustus_masked-scaffold01596-abinit-gene-0.14, g27950, g39852, augustus_masked-scaffold08753-abinit-gene-0.1, maker-scaffold03281-snap-gene-0.28, g36146, g33619, maker-scaffold01058-snap-gene-0.31, maker-scaffold08624-snap-gene-0.15, augustus_masked-scaffold10160-abinit-gene-0.2, g57958, g42938, g54049, maker-scaffold00807-augustus-gene-0.24, g7342, g9246, g45186, g4052,
maker-scaffold13730-augustus-gene-0.3, maker-scaffold00319-snap-gene-1.25, g27421, g30019, g34627, g9409, maker-scaffold27616-augustus-gene-0.0, g9773, g18992, g71246, snap_masked-scaffold00873-abinit-gene-0.15, g24417, g13157, g48571, maker-scaffold00940-augustus-gene-0.41, g42515, maker-scaffold02132-augustus-gene-0.23, augustus_masked-scaffold00739-abinit-gene-0.20, g9561, g31793, g77958, g6579, g51581, g25198, g15721,
g9020, maker-scaffold01296-snap-gene-0.31, g67633, augustus_masked-scaffold04752-abinit-gene-0.2, maker-scaffold03230-snap-gene-0.28, maker-scaffold13248-augustus-gene-0.4, maker-scaffold02433-augustus-gene-0.7, g39457, g53476, g4955, g51389, augustus_masked-scaffold00375-abinit-gene-1.0, maker-scaffold01769-snap-gene-0.50, g41815, g7551, augustus_masked-scaffold05304-abinit-gene-0.5, g36094, g34164, g78157, g33153, g784, g59418, g70364, g57051, g1974,
g27203, maker-scaffold12898-augustus-gene-0.7, g34608, augustus_masked-scaffold03013-abinit-gene-0.3, g18030, g1259, g7688, g7725, g75764, g12517, maker-scaffold10248-snap-gene-0.5, maker-scaffold13664-snap-gene-0.12, g35902, maker-scaffold28965-snap-gene-0.5, g1342, augustus_masked-scaffold12039-abinit-gene-0.0, g39894, augustus_masked-scaffold07854-abinit-gene-0.6, maker-scaffold02950-augustus-gene-0.25, g192, g2470, g51087, g62554, snap_masked-scaffold04128-abinit-gene-0.9, g46057,
g33045, g63453, g5127, g3475, g18828, maker-scaffold00851-augustus-gene-0.48, maker-scaffold06055-snap-gene-0.18, g67957, g16743, maker-scaffold11264-snap-gene-0.6, maker-scaffold12613-augustus-gene-0.9, g33872, g31808, augustus_masked-scaffold15777-abinit-gene-0.0, g33890, augustus_masked-scaffold23827-abinit-gene-0.1, g23093, maker-scaffold07621-snap-gene-0.8, g3729, maker-scaffold03591-snap-gene-0.14, g49599, g59794, augustus_masked-scaffold01064-abinit-gene-0.12, snap_masked-scaffold01802-abinit-gene-0.18, g28719,
g8626, g41017, augustus_masked-scaffold02527-abinit-gene-0.2, snap_masked-scaffold02641-abinit-gene-0.10, g74561, g75937, g40193, maker-scaffold02540-augustus-gene-0.24, g64321, g5815, maker-scaffold03238-snap-gene-0.13, g56927, g15505, g41686, g4305, g26615, maker-scaffold06900-augustus-gene-0.12, maker-scaffold23830-snap-gene-0.1, g60285, g58358, g1008, maker-scaffold03279-augustus-gene-0.20, snap_masked-scaffold02104-abinit-gene-0.21, g20271, g4750,
maker-scaffold01929-augustus-gene-0.28, g37224, maker-scaffold01317-snap-gene-0.34, maker-scaffold00077-snap-gene-1.32, g50062, g2940, g78926, g4363, g75368, g75219, g79179, g23633, g45976, g26042, maker-scaffold17055-augustus-gene-0.4, g54544, g1468, g56794, maker-scaffold01286-augustus-gene-0.15, g43103, g25847, g20617, g26028, g3606, g18652,
maker-scaffold03831-snap-gene-0.19, g52143, g52257, g30839, g2139, g48919, augustus_masked-scaffold02688-abinit-gene-0.2, g36875, g53071, augustus_masked-scaffold02423-abinit-gene-0.3, augustus_masked-scaffold03007-abinit-gene-0.8, g29265, g59841, g39914, maker-scaffold01795-augustus-gene-0.32, g71946, g23511, augustus_masked-scaffold05946-abinit-gene-0.0, g65136, g17949, g64559, g9267, g34803, g4107, g42698,
g2575, g22839, g50359, g21367, g14059, augustus_masked-scaffold05300-abinit-gene-0.3, maker-scaffold00508-augustus-gene-0.36, g4653, maker-scaffold10344-augustus-gene-0.7, g8809, maker-scaffold21081-augustus-gene-0.4, g44682, maker-scaffold03427-snap-gene-0.16, g46058, g39929, g18820, maker-scaffold03338-snap-gene-0.21, g4148, snap_masked-scaffold01270-abinit-gene-0.12, g65058, maker-scaffold03405-snap-gene-0.25, g59528, maker-scaffold05357-snap-gene-0.19, g22530, g38481,
g44602, g32582, maker-scaffold08208-augustus-gene-0.9, g1541, g37289, g5599, augustus_masked-scaffold09797-abinit-gene-0.1, g19700, g25728, maker-scaffold03761-snap-gene-0.21, g17119, g40936, g80152, g19974, augustus_masked-scaffold07385-abinit-gene-0.0, g75402, augustus_masked-scaffold17168-abinit-gene-0.1, g40157, g10525, snap_masked-scaffold09318-abinit-gene-0.11, g57208, g20650, g46417, g30517, g51115,
g7303, g65724, g32653, g39625, g30188, g34810, maker-scaffold08992-augustus-gene-0.15, maker-scaffold08289-snap-gene-0.13, snap_masked-scaffold00218-abinit-gene-1.20, g16676, g74768, g74033, g68647, g23849, augustus_masked-scaffold07128-abinit-gene-0.2, g23731, g34134, g60184, augustus_masked-scaffold06813-abinit-gene-0.3, g51672, augustus_masked-scaffold01129-abinit-gene-0.6, g67806, g26792, g1344, g10776,
g45818, g16883, g79740, maker-scaffold02867-augustus-gene-0.17, g54664, g59643, g41296, g22886, g4368, g39177, g4309, g31746, g20660, g17813, g13894, maker-scaffold00302-augustus-gene-1.26, maker-scaffold00373-augustus-gene-0.36, g59296, maker-scaffold00566-augustus-gene-1.8, maker-scaffold09674-augustus-gene-0.11, g77622, augustus_masked-scaffold09652-abinit-gene-0.0, maker-scaffold21636-snap-gene-0.5, maker-scaffold06227-snap-gene-0.9, g46104
